GMP biosynthesis in Pseudomonas arsenicoxydans

Class: Purine metabolism. Proteins placed by automatic annotation (unreviewed entries).

Sub-pathway: GMP from XMP (L-Gln route)
Step 1 of 1: GMP synthase (glutamine-hydrolyzing) (EC 6.3.5.2). Genes: guaA (CUN61_30125, A0A1H0HC38)
  XMP + L-glutamine + ATP + H2O = GMP + L-glutamate + AMP + diphosphate + 2 H(+) [RHEA:11680]
